Organism: Verticiella sediminum. Proteins placed by automatic annotation (unreviewed entries).

Sub-pathway: pyridoxine 5'-phosphate from D-erythrose 4-phosphate
Step 3 of 5: phosphoserine transaminase (EC 2.6.1.52). Genes: serC (FOZ76_14190, A0A556AKK1)
  4-(phosphooxy)-L-threonine + 2-oxoglutarate = (R)-3-hydroxy-2-oxo-4-phosphooxybutanoate + L-glutamate [RHEA:16573]
  O-phospho-L-serine + 2-oxoglutarate = 3-phosphooxypyruvate + L-glutamate [RHEA:14329]
Step 4 of 5: 4-hydroxythreonine-4-phosphate dehydrogenase (EC 1.1.1.262). Genes: pdxA (FOZ76_00275, A0A556B288)
  4-(phosphooxy)-L-threonine + NAD(+) = 3-amino-2-oxopropyl phosphate + CO2 + NADH [RHEA:32275]
Step 5 of 5: pyridoxine 5'-phosphate synthase (EC 2.6.99.2). Genes: pdxJ (FOZ76_08955, A0A556AVU8)
  3-amino-2-oxopropyl phosphate + 1-deoxy-D-xylulose 5-phosphate = pyridoxine 5'-phosphate + phosphate + 2 H2O + H(+) [RHEA:15265]

Pathway: pyridoxine 5'-phosphate biosynthesis (cofactor biosynthesis) in Verticiella sediminum.
